Glutamate metabolism in Streptomyces xiamenensis 318
Subsystem of EMBL GEMs Streptomyces xiamenensis 318, a genome-scale metabolic model of Streptomyces xiamenensis 318. It holds 5 reactions and 7 genes.
The model file names no subsystems; reactions are grouped by the subsystem or pathway that their identifiers have in BiGG, VMH, KEGG or MetaCyc, so a group may be only a fragment of its pathway.

reaction | equation | compartment | EC | gene rule | PMID
GLNS: Glutamine synthetase | ATP + L-Glutamate + Ammonium -> ADP + L-Glutamine + H+ + Phosphate | cytosol | 6.3.1.2 | glnII or WP_046725745.1 | -
GLUN: Glutaminase | L-Glutamine + H2O -> L-Glutamate + Ammonium | cytosol | 6.3.5.5 | SXIM_RS06115 | -
GLUDC: Glutamate Decarboxylase | L-Glutamate + H+ -> 4-Aminobutanoate + CO2 | cytosol | 4.1.1.15 | gad | -
GLUDxi: Glutamate dehydrogenase  NAD | L-Glutamate + H2O + NAD+ -> 2-Oxoglutarate + H+ + NADH + Ammonium | cytosol | 1.4.1.4 | SXIM_RS08795 | -
GLUSy: Glutamate synthase (NADPH) | 2-Oxoglutarate + L-Glutamine + H+ + NADPH -> 2 L-Glutamate + NADP+ | cytosol | 1.4.1.13 | SXIM_RS04705 and gltB | -

Genes: glnII, WP_046725745.1, gad, SXIM_RS08795, SXIM_RS06115, SXIM_RS04705, gltB